Pathway: Fatty acid biosynthesis - Larus michahellis (yellow-legged gull)
KEGG pathway lmic00061
Organism: Larus michahellis (yellow-legged gull) (Eukaryotes > Animals > Birds > other Neoaves)
Derived from the reference map by orthology, which does not show that the pathway is active here.
Only part of this genome's gene assignments is listed here.
Class: Metabolism > Lipid metabolism

## Fatty acid biosynthesis, elongation (module M00083, complete in this genome)
1. Acetyl-[acyl-carrier protein] + Malonyl-[acyl-carrier protein] => Acetoacetyl-[acp]. Acetyl-[acyl-carrier protein] + Malonyl-[acyl-carrier protein] <=> Acetoacetyl-[acp] + CO2 + Acyl-carrier protein (R04355, EC 2.3.1.179, 2.3.1.85). Catalysed by fatty acid synthase, animal type: FASN (141751096); 3-oxoacyl-[acyl-carrier-protein] synthase II: OXSM (141738911).
2. Acetoacetyl-[acp] <=> (3R)-3-Hydroxybutanoyl-[acyl-carrier protein]. (3R)-3-Hydroxybutanoyl-[acyl-carrier protein] + NADP+ <=> Acetoacetyl-[acp] + NADPH + H+ (R04533, EC 2.3.1.85, 1.1.1.-). Catalysed by fatty acid synthase, animal type: FASN; carbonyl reductase 4 / 3-oxoacyl-[acyl-carrier protein] reductase beta subunit: CBR4 (141743256).
3. (3R)-3-Hydroxybutanoyl-[acyl-carrier protein] <=> But-2-enoyl-[acyl-carrier protein]. (3R)-3-Hydroxybutanoyl-[acyl-carrier protein] <=> But-2-enoyl-[acyl-carrier protein] + H2O (R04428, EC 2.3.1.85, 4.2.1.-). Catalysed by fatty acid synthase, animal type: FASN; 3-hydroxyacyl-thioester dehydratase, animal type: HTD2 (141749591).
4. But-2-enoyl-[acyl-carrier protein] <=> Butyryl-[acp]. Butyryl-[acp] + NADP+ <=> But-2-enoyl-[acyl-carrier protein] + NADPH + H+ (R04430, EC 2.3.1.85, 1.3.1.-). Catalysed by fatty acid synthase, animal type: FASN; mitochondrial enoyl-[acyl-carrier protein] reductase / trans-2-enoyl-CoA reductase: MECR (141733175).
5. Butyryl-[acp] + Malonyl-[acyl-carrier protein] => 3-Oxohexanoyl-[acp]. Butyryl-[acp] + Malonyl-[acyl-carrier protein] <=> 3-Oxohexanoyl-[acp] + CO2 + Acyl-carrier protein (R04952, EC 2.3.1.179, 2.3.1.85). Catalysed by fatty acid synthase, animal type: FASN; 3-oxoacyl-[acyl-carrier-protein] synthase II: OXSM.
6. 3-Oxohexanoyl-[acp] <=> (3R)-3-Hydroxyhexanoyl-[acyl-carrier protein]. (3R)-3-Hydroxyhexanoyl-[acyl-carrier protein] + NADP+ <=> 3-Oxohexanoyl-[acp] + NADPH + H+ (R04953, EC 2.3.1.85, 1.1.1.-). Catalysed by fatty acid synthase, animal type: FASN; carbonyl reductase 4 / 3-oxoacyl-[acyl-carrier protein] reductase beta subunit: CBR4.
7. (3R)-3-Hydroxyhexanoyl-[acyl-carrier protein] <=> trans-Hex-2-enoyl-[acp]. (3R)-3-Hydroxyhexanoyl-[acyl-carrier protein] <=> trans-Hex-2-enoyl-[acp] + H2O (R04954, EC 2.3.1.85, 4.2.1.-). Catalysed by fatty acid synthase, animal type: FASN; 3-hydroxyacyl-thioester dehydratase, animal type: HTD2.
8. trans-Hex-2-enoyl-[acp] <=> Hexanoyl-[acp]. Hexanoyl-[acp] + NADP+ <=> trans-Hex-2-enoyl-[acp] + NADPH + H+ (R04956, EC 2.3.1.85, 1.3.1.-). Catalysed by fatty acid synthase, animal type: FASN; mitochondrial enoyl-[acyl-carrier protein] reductase / trans-2-enoyl-CoA reductase: MECR.
9. Hexanoyl-[acp] + Malonyl-[acyl-carrier protein] => 3-Oxooctanoyl-[acp]. Hexanoyl-[acp] + Malonyl-[acyl-carrier protein] <=> 3-Oxooctanoyl-[acp] + CO2 + Acyl-carrier protein (R04957, EC 2.3.1.179, 2.3.1.85). Catalysed by fatty acid synthase, animal type: FASN; 3-oxoacyl-[acyl-carrier-protein] synthase II: OXSM.
10. 3-Oxooctanoyl-[acp] <=> (3R)-3-Hydroxyoctanoyl-[acyl-carrier protein]. (3R)-3-Hydroxyoctanoyl-[acyl-carrier protein] + NADP+ <=> 3-Oxooctanoyl-[acp] + NADPH + H+ (R04536, EC 2.3.1.85, 1.1.1.-). Catalysed by fatty acid synthase, animal type: FASN; carbonyl reductase 4 / 3-oxoacyl-[acyl-carrier protein] reductase beta subunit: CBR4.
11. (3R)-3-Hydroxyoctanoyl-[acyl-carrier protein] <=> trans-Oct-2-enoyl-[acp]. (3R)-3-Hydroxyoctanoyl-[acyl-carrier protein] <=> trans-Oct-2-enoyl-[acp] + H2O (R04537, EC 2.3.1.85, 4.2.1.-). Catalysed by fatty acid synthase, animal type: FASN; 3-hydroxyacyl-thioester dehydratase, animal type: HTD2.
12. trans-Oct-2-enoyl-[acp] <=> Octanoyl-[acp]. Octanoyl-[acp] + NADP+ <=> trans-Oct-2-enoyl-[acp] + NADPH + H+ (R04959, EC 2.3.1.85, 1.3.1.-). Catalysed by fatty acid synthase, animal type: FASN; mitochondrial enoyl-[acyl-carrier protein] reductase / trans-2-enoyl-CoA reductase: MECR.
13. Octanoyl-[acp] + Malonyl-[acyl-carrier protein] => 3-Oxodecanoyl-[acp]. Octanoyl-[acp] + Malonyl-[acyl-carrier protein] <=> 3-Oxodecanoyl-[acp] + CO2 + Acyl-carrier protein (R04960, EC 2.3.1.179, 2.3.1.85). Catalysed by fatty acid synthase, animal type: FASN; 3-oxoacyl-[acyl-carrier-protein] synthase II: OXSM.
14. 3-Oxodecanoyl-[acp] <=> (3R)-3-Hydroxydecanoyl-[acyl-carrier protein]. (3R)-3-Hydroxydecanoyl-[acyl-carrier protein] + NADP+ <=> 3-Oxodecanoyl-[acp] + NADPH (R04534, EC 2.3.1.85, 1.1.1.-). Catalysed by fatty acid synthase, animal type: FASN; carbonyl reductase 4 / 3-oxoacyl-[acyl-carrier protein] reductase beta subunit: CBR4.
15. (3R)-3-Hydroxydecanoyl-[acyl-carrier protein] <=> trans-Dec-2-enoyl-[acp]. (3R)-3-Hydroxydecanoyl-[acyl-carrier protein] <=> trans-Dec-2-enoyl-[acp] + H2O (R04535, EC 2.3.1.85, 4.2.1.-). Catalysed by fatty acid synthase, animal type: FASN; 3-hydroxyacyl-thioester dehydratase, animal type: HTD2.
16. trans-Dec-2-enoyl-[acp] <=> Decanoyl-[acp]. Decanoyl-[acp] + NADP+ <=> trans-Dec-2-enoyl-[acp] + NADPH + H+ (R04962, EC 2.3.1.85, 1.3.1.-). Catalysed by fatty acid synthase, animal type: FASN; mitochondrial enoyl-[acyl-carrier protein] reductase / trans-2-enoyl-CoA reductase: MECR.
17. Decanoyl-[acp] + Malonyl-[acyl-carrier protein] => 3-Oxododecanoyl-[acp]. Decanoyl-[acp] + Malonyl-[acyl-carrier protein] <=> 3-Oxododecanoyl-[acp] + CO2 + Acyl-carrier protein (R04963, EC 2.3.1.179, 2.3.1.85). Catalysed by fatty acid synthase, animal type: FASN; 3-oxoacyl-[acyl-carrier-protein] synthase II: OXSM.
18. 3-Oxododecanoyl-[acp] <=> (3R)-3-Hydroxydodecanoyl-[acyl-carrier protein]. (3R)-3-Hydroxydodecanoyl-[acyl-carrier protein] + NADP+ <=> 3-Oxododecanoyl-[acp] + NADPH + H+ (R04964, EC 2.3.1.85, 1.1.1.-). Catalysed by fatty acid synthase, animal type: FASN; carbonyl reductase 4 / 3-oxoacyl-[acyl-carrier protein] reductase beta subunit: CBR4.
19. (3R)-3-Hydroxydodecanoyl-[acyl-carrier protein] <=> trans-Dodec-2-enoyl-[acp]. (3R)-3-Hydroxydodecanoyl-[acyl-carrier protein] <=> trans-Dodec-2-enoyl-[acp] + H2O (R04965, EC 2.3.1.85, 4.2.1.-). Catalysed by fatty acid synthase, animal type: FASN; 3-hydroxyacyl-thioester dehydratase, animal type: HTD2.
20. trans-Dodec-2-enoyl-[acp] <=> Dodecanoyl-[acyl-carrier protein]. Dodecanoyl-[acyl-carrier protein] + NADP+ <=> trans-Dodec-2-enoyl-[acp] + NADPH + H+ (R04725, EC 2.3.1.85, 1.3.1.-). Catalysed by fatty acid synthase, animal type: FASN; mitochondrial enoyl-[acyl-carrier protein] reductase / trans-2-enoyl-CoA reductase: MECR.
21. Dodecanoyl-[acyl-carrier protein] + Malonyl-[acyl-carrier protein] => 3-Oxotetradecanoyl-[acp]. Dodecanoyl-[acyl-carrier protein] + Malonyl-[acyl-carrier protein] <=> 3-Oxotetradecanoyl-[acp] + CO2 + Acyl-carrier protein (R04726, EC 2.3.1.179, 2.3.1.85). Catalysed by fatty acid synthase, animal type: FASN; 3-oxoacyl-[acyl-carrier-protein] synthase II: OXSM.
22. 3-Oxotetradecanoyl-[acp] <=> (3R)-3-Hydroxytetradecanoyl-[acyl-carrier protein]. (3R)-3-Hydroxytetradecanoyl-[acyl-carrier protein] + NADP+ <=> 3-Oxotetradecanoyl-[acp] + NADPH + H+ (R04566, EC 2.3.1.85, 1.1.1.-). Catalysed by fatty acid synthase, animal type: FASN; carbonyl reductase 4 / 3-oxoacyl-[acyl-carrier protein] reductase beta subunit: CBR4.
23. (3R)-3-Hydroxytetradecanoyl-[acyl-carrier protein] <=> trans-Tetradec-2-enoyl-[acp]. (3R)-3-Hydroxytetradecanoyl-[acyl-carrier protein] <=> trans-Tetradec-2-enoyl-[acp] + H2O (R04568, EC 2.3.1.85, 4.2.1.-). Catalysed by fatty acid synthase, animal type: FASN; 3-hydroxyacyl-thioester dehydratase, animal type: HTD2.
24. trans-Tetradec-2-enoyl-[acp] <=> Tetradecanoyl-[acp]. Tetradecanoyl-[acp] + NADP+ <=> trans-Tetradec-2-enoyl-[acp] + NADPH + H+ (R04967, EC 2.3.1.85, 1.3.1.-). Catalysed by fatty acid synthase, animal type: FASN; mitochondrial enoyl-[acyl-carrier protein] reductase / trans-2-enoyl-CoA reductase: MECR.
25. Tetradecanoyl-[acp] + Malonyl-[acyl-carrier protein] => 3-Oxohexadecanoyl-[acp]. Tetradecanoyl-[acp] + Malonyl-[acyl-carrier protein] <=> 3-Oxohexadecanoyl-[acp] + CO2 + Acyl-carrier protein (R04968, EC 2.3.1.179, 2.3.1.85). Catalysed by fatty acid synthase, animal type: FASN; 3-oxoacyl-[acyl-carrier-protein] synthase II: OXSM.
26. 3-Oxohexadecanoyl-[acp] <=> (3R)-3-Hydroxypalmitoyl-[acyl-carrier protein]. (3R)-3-Hydroxypalmitoyl-[acyl-carrier protein] + NADP+ <=> 3-Oxohexadecanoyl-[acp] + NADPH + H+ (R04543, EC 2.3.1.85, 1.1.1.-). Catalysed by fatty acid synthase, animal type: FASN; carbonyl reductase 4 / 3-oxoacyl-[acyl-carrier protein] reductase beta subunit: CBR4.
27. (3R)-3-Hydroxypalmitoyl-[acyl-carrier protein] <=> trans-Hexadec-2-enoyl-[acp]. (3R)-3-Hydroxypalmitoyl-[acyl-carrier protein] <=> trans-Hexadec-2-enoyl-[acp] + H2O (R04544, EC 2.3.1.85, 4.2.1.-). Catalysed by fatty acid synthase, animal type: FASN; 3-hydroxyacyl-thioester dehydratase, animal type: HTD2.
28. trans-Hexadec-2-enoyl-[acp] <=> Hexadecanoyl-[acp]. Hexadecanoyl-[acp] + NADP+ <=> trans-Hexadec-2-enoyl-[acp] + NADPH + H+ (R04970, EC 2.3.1.85, 1.3.1.-). Catalysed by fatty acid synthase, animal type: FASN; mitochondrial enoyl-[acyl-carrier protein] reductase / trans-2-enoyl-CoA reductase: MECR.

## Fatty acid biosynthesis, initiation (module M00082, complete in this genome)
1. Acetyl-CoA <=> Malonyl-CoA. ATP + Acetyl-CoA + HCO3- <=> ADP + Orthophosphate + Malonyl-CoA (R00742, EC 6.4.1.2). Catalysed by acetyl-CoA carboxylase / biotin carboxylase 2: ACACB (141750942); acetyl-CoA carboxylase / biotin carboxylase 1: ACACA (141746817).
2. Malonyl-CoA => Malonyl-[acyl-carrier protein]. Malonyl-CoA + Acyl-carrier protein <=> CoA + Malonyl-[acyl-carrier protein] (R01626, EC 2.3.1.39, 2.3.1.85). Catalysed by [acyl-carrier-protein] S-malonyltransferase: MCAT (141744660); fatty acid synthase, animal type: FASN.
3. From the substrate of step 1: Acetyl-CoA => Acetyl-[acyl-carrier protein]. Acetyl-CoA + Acyl-carrier protein <=> CoA + Acetyl-[acyl-carrier protein] (R01624, EC 2.3.1.85). Catalysed by fatty acid synthase, animal type: FASN.
4. Acetyl-[acyl-carrier protein] + Malonyl-[acyl-carrier protein] => Acetoacetyl-[acp]. Reaction R04355 (FASN, OXSM), as in step 1 of module M00083.

## Further reactions
Hexadecanoic acid => Palmitoyl-CoA. ATP + Hexadecanoic acid + CoA <=> AMP + Palmitoyl-CoA + Diphosphate (R01280, EC 6.2.1.3). Catalysed by long-chain-fatty-acid---CoA ligase: ACSL1 (141743632), ACSL5 (141744668), ACSL3 (141744698), ACSL4 (141748607), ACSL6 (141749659); long-chain-fatty-acid---CoA ligase: ACSBG2 (141734092), ACSBG1 (141748293).
Acyl-[acyl-carrier protein] + Malonyl-[acyl-carrier protein] => 3-Oxoacyl-[acyl-carrier protein]. Acyl-[acyl-carrier protein] + Malonyl-[acyl-carrier protein] <=> 3-Oxoacyl-[acyl-carrier protein] + CO2 + Acyl-carrier protein (R02768, EC 2.3.1.179). Catalysed by 3-oxoacyl-[acyl-carrier-protein] synthase II: OXSM.
3-Oxoacyl-[acyl-carrier protein] <=> (3R)-3-Hydroxyacyl-[acyl-carrier protein]. (3R)-3-Hydroxyacyl-[acyl-carrier protein] + NADP+ <=> 3-Oxoacyl-[acyl-carrier protein] + NADPH + H+ (R02767, EC 1.1.1.-). Catalysed by carbonyl reductase 4 / 3-oxoacyl-[acyl-carrier protein] reductase beta subunit: CBR4.
(3R)-3-Hydroxyacyl-[acyl-carrier protein] <=> trans-2,3-Dehydroacyl-[acyl-carrier protein]. (3R)-3-Hydroxyacyl-[acyl-carrier protein] <=> trans-2,3-Dehydroacyl-[acyl-carrier protein] + H2O (R10208, EC 4.2.1.-). Catalysed by 3-hydroxyacyl-thioester dehydratase, animal type: HTD2.
trans-2,3-Dehydroacyl-[acyl-carrier protein] <=> Acyl-[acyl-carrier protein]. Acyl-[acyl-carrier protein] + NADP+ <=> trans-2,3-Dehydroacyl-[acyl-carrier protein] + NADPH + H+ (R01404, EC 1.3.1.-). Catalysed by fatty acid synthase, animal type: FASN; mitochondrial enoyl-[acyl-carrier protein] reductase / trans-2-enoyl-CoA reductase: MECR.
Hexadecanoyl-[acp] + Malonyl-[acyl-carrier protein] => 3-Oxostearoyl-[acp]. Hexadecanoyl-[acp] + Malonyl-[acyl-carrier protein] <=> 3-Oxostearoyl-[acp] + Acyl-carrier protein + CO2 (R07762, EC 2.3.1.179). Catalysed by 3-oxoacyl-[acyl-carrier-protein] synthase II: OXSM.
Octanoyl-[acp] => Octanoic acid. Octanoyl-[acp] + H2O <=> Acyl-carrier protein + Octanoic acid (R08157, EC 3.1.2.21). Catalysed by medium-chain acyl-[acyl-carrier-protein] hydrolase: OLAH (141738736).
Decanoyl-[acp] => Decanoic acid. Decanoyl-[acp] + H2O <=> Acyl-carrier protein + Decanoic acid (R08158, EC 3.1.2.21). Catalysed by medium-chain acyl-[acyl-carrier-protein] hydrolase: OLAH.
Dodecanoyl-[acyl-carrier protein] => Dodecanoic acid. Dodecanoyl-[acyl-carrier protein] + H2O <=> Acyl-carrier protein + Dodecanoic acid (R04014, EC 3.1.2.21). Catalysed by medium-chain acyl-[acyl-carrier-protein] hydrolase: OLAH.
Tetradecanoyl-[acp] => Tetradecanoic acid. Tetradecanoyl-[acp] + H2O <=> Acyl-carrier protein + Tetradecanoic acid (R08159, EC 3.1.2.14). Catalysed by fatty acid synthase, animal type: FASN.
Hexadecanoyl-[acp] => Hexadecanoic acid. Hexadecanoyl-[acp] + H2O <=> Acyl-carrier protein + Hexadecanoic acid (R01706, EC 2.3.1.85). Catalysed by fatty acid synthase, animal type: FASN.
Malonyl-CoA + Acetyl-CoA => Long-chain fatty acid. Acetyl-CoA + n Malonyl-CoA + 2n NADPH + 2n H+ <=> Long-chain fatty acid + n CO2 + 2n NADP+ + (n+1) CoA + n H2O (R05188, EC 2.3.1.85). Catalysed by fatty acid synthase, animal type: FASN.
Long-chain fatty acid => Long-chain acyl-CoA. ATP + Long-chain fatty acid + CoA <=> AMP + Diphosphate + Long-chain acyl-CoA (R00390, EC 6.2.1.3). Catalysed by long-chain-fatty-acid---CoA ligase: ACSL1, ACSL5, ACSL3, ACSL4, ACSL6; long-chain-fatty-acid---CoA ligase: ACSBG2, ACSBG1.
Malonate => Malonyl-CoA. ATP + Malonate + CoA <=> AMP + Diphosphate + Malonyl-CoA (R12300, EC 6.2.1.76, 6.2.1.-). Catalysed by malonyl-CoA/methylmalonyl-CoA synthetase: ACSF3 (141741724).
Long-chain acyl-[acyl-carrier protein] => Long-chain fatty acid. Long-chain acyl-[acyl-carrier protein] + H2O <=> Acyl-carrier protein + Long-chain fatty acid (R12329, EC 3.1.2.21). Catalysed by medium-chain acyl-[acyl-carrier-protein] hydrolase: OLAH.

## Modules complete in this genome
beta-Oxidation, acyl-CoA synthesis (M00086)
Fatty acid biosynthesis, initiation (M00082)
Fatty acid biosynthesis, elongation (M00083)
